Pathway: Pentose and glucuronate interconversions - Hirundo rustica (Barn swallow)
KEGG pathway hrt00040
Organism: Hirundo rustica (Barn swallow) (Eukaryotes > Animals > Birds > Passeriformes)
Genes are placed on KEGG's reference pathway by orthology. The organism may not use every step.
Class: Metabolism > Carbohydrate metabolism

Glucuronate pathway (uronate pathway) (module M00014, complete in this genome)
1) UDP-glucose <=> UDP-glucuronate. UDP-glucose + H2O + 2 NAD+ <=> UDP-glucuronate + 2 NADH + 2 H+ (R00286, EC 1.1.1.22). Catalysed by UDPglucose 6-dehydrogenase: UGDH (120753392).
2) UDP-glucuronate <=> beta-D-Glucuronoside. UDP-glucuronate + ROH <=> UDP + beta-D-Glucuronoside (R01383, EC 2.4.1.17). Catalysed by glucuronosyltransferase: 120753570, 120754854, 120754938, 120755014.
3) beta-D-Glucuronoside => D-Glucuronate. H2O + beta-D-Glucuronoside <=> D-Glucuronate + Alcohol (R01478, EC 3.2.1.31). Catalysed by beta-glucuronidase: GUSB (120761229); klotho: KL (120748813).
4) D-Glucuronate <=> L-Gulonate. L-Gulonate + NADP+ <=> D-Glucuronate + NADPH + H+ (R01481, EC 1.1.1.2). Catalysed by alcohol dehydrogenase (NADP+): AKR1A1 (120756456).
5) L-Gulonate <=> 3-Dehydro-L-gulonate. L-Gulonate + NAD+ <=> 3-Dehydro-L-gulonate + NADH + H+ (R02640, EC 1.1.1.45). Catalysed by L-gulonate 3-dehydrogenase: CRYL1 (120749425).
6) 3-Dehydro-L-gulonate <=> L-Xylulose. Reaction R01905. No gene is listed for this step.
7) L-Xylulose <=> Xylitol. Xylitol + NADP+ <=> L-Xylulose + NADPH + H+ (R01904, EC 1.1.1.10). Catalysed by L-xylulose reductase: DCXR (120760854).
8) Xylitol <=> D-Xylulose. Xylitol + NAD+ <=> D-Xylulose + NADH + H+ (R01896, EC 1.1.1.14). Catalysed by L-iditol 2-dehydrogenase: SORD (120758651).
9) D-Xylulose <=> D-Xylulose 5-phosphate. ATP + D-Xylulose <=> ADP + D-Xylulose 5-phosphate (R01639, EC 2.7.1.17). Catalysed by xylulokinase: XYLB (120753836).

Further reactions
* D-Glucose 1-phosphate => UDP-glucose. UTP + D-Glucose 1-phosphate <=> Diphosphate + UDP-glucose (R00289, EC 2.7.7.9). Catalysed by UTP--glucose-1-phosphate uridylyltransferase: UGP2 (120750169).
* D-Xylose => D-Xylonolactone. D-Xylose + NADP+ <=> D-Xylonolactone + NADPH + H+ (R01430, EC 1.1.1.179). Catalysed by dihydrodiol dehydrogenase / D-xylose 1-dehydrogenase (NADP): DHDH (120747713).
* D-Ribulose 5-phosphate <=> D-Xylulose 5-phosphate (R01529, EC 5.1.3.1). Catalysed by ribulose-phosphate 3-epimerase: RPE (120754867).
* D-Ribulose <=> D-Ribulose 5-phosphate. ATP + D-Ribulose <=> ADP + D-Ribulose 5-phosphate (R01526, EC 2.7.1.47). Catalysed by D-ribulokinase: FGGY (120756467).
* D-Ribitol 5-phosphate <=> CDP-ribitol. CTP + D-Ribitol 5-phosphate <=> Diphosphate + CDP-ribitol (R02921, EC 2.7.7.40). Catalysed by D-ribitol-5-phosphate cytidylyltransferase: CRPPA (120761220).

Modules complete in this genome
* Glucuronate pathway (uronate pathway) (M00014)
